Pathway: Metabolism of xenobiotics by cytochrome P450 - Anneissia japonica (feather star)
KEGG pathway ajc00980
Organism: Anneissia japonica (feather star) (Eukaryotes > Animals > other Deuterostomes > Echinoderms)
The steps and any description are KEGG's general ones. This genome's genes are matched to them by orthology.
Class: Metabolism > Xenobiotics biodegradation and metabolism

[Reactions]
- (1R,2S)-Naphthalene 1,2-oxide => (1R)-Hydroxy-(2R)-glutathionyl-1,2-dihydronaphthalene. (1R,2S)-Naphthalene 1,2-oxide + Glutathione <=> (1R)-Hydroxy-(2R)-glutathionyl-1,2-dihydronaphthalene (R07002, EC 2.5.1.18). Catalysed by glutathione S-transferase: 117113612, 117116244, 117116384, 117116386, 117116390, 117120130, 117121041, 117102465, 117123071, 117125071, 117108891, 117108896, 117108897, 117108968, 117109575; prostaglandin-H2 D-isomerase / glutathione transferase: 117102839, 117110032; glutathione S-transferase kappa 1: 117110349; glutathione S-transferase P: 117113073, 117113171.
- (1R,2S)-Naphthalene 1,2-oxide => 1,2-Dihydronaphthalene-1,2-diol. (1R,2S)-Naphthalene 1,2-oxide + H2O <=> 1,2-Dihydronaphthalene-1,2-diol (R07013, EC 3.3.2.9). Catalysed by microsomal epoxide hydrolase: 117114357, 117116249, 117103745.
- 1,2-Dihydronaphthalene-1,2-diol => Naphthalene-1,2-diol. 1,2-Dihydronaphthalene-1,2-diol + NADP+ <=> Naphthalene-1,2-diol + NADPH + H+ (R07015, EC 1.3.1.20). Catalysed by dihydrodiol dehydrogenase / D-xylose 1-dehydrogenase (NADP): 117111555.
- (1S,2R)-Naphthalene 1,2-oxide => (1R)-Glutathionyl-(2R)-hydroxy-1,2-dihydronaphthalene. (1S,2R)-Naphthalene 1,2-oxide + Glutathione <=> (1R)-Glutathionyl-(2R)-hydroxy-1,2-dihydronaphthalene (R07003, EC 2.5.1.18). Catalysed by glutathione S-transferase: 117113612, 117116244, 117116384, 117116386, 117116390, 117120130, 117121041, 117102465, 117123071, 117125071, 117108891, 117108896, 117108897, 117108968, 117109575; prostaglandin-H2 D-isomerase / glutathione transferase: 117102839, 117110032; glutathione S-transferase kappa 1: 117110349; glutathione S-transferase P: 117113073, 117113171.
- (1S,2R)-Naphthalene 1,2-oxide => (1S)-Hydroxy-(2S)-glutathionyl-1,2-dihydronaphthalene. (1S,2R)-Naphthalene 1,2-oxide + Glutathione <=> (1S)-Hydroxy-(2S)-glutathionyl-1,2-dihydronaphthalene (R07004, EC 2.5.1.18). Catalysed by glutathione S-transferase: 117113612, 117116244, 117116384, 117116386, 117116390, 117120130, 117121041, 117102465, 117123071, 117125071, 117108891, 117108896, 117108897, 117108968, 117109575; prostaglandin-H2 D-isomerase / glutathione transferase: 117102839, 117110032; glutathione S-transferase kappa 1: 117110349; glutathione S-transferase P: 117113073, 117113171.
- (1S,2R)-Naphthalene 1,2-oxide => 1,2-Dihydronaphthalene-1,2-diol. (1S,2R)-Naphthalene 1,2-oxide + H2O <=> 1,2-Dihydronaphthalene-1,2-diol (R07014, EC 3.3.2.9). Catalysed by microsomal epoxide hydrolase: 117114357, 117116249, 117103745.
- 1-Nitronaphthalene-7,8-oxide => 1-Nitro-7-hydroxy-8-glutathionyl-7,8-dihydronaphthalene. 1-Nitronaphthalene-7,8-oxide + Glutathione <=> 1-Nitro-7-hydroxy-8-glutathionyl-7,8-dihydronaphthalene (R07023, EC 2.5.1.18). Catalysed by glutathione S-transferase: 117113612, 117116244, 117116384, 117116386, 117116390, 117120130, 117121041, 117102465, 117123071, 117125071, 117108891, 117108896, 117108897, 117108968, 117109575; prostaglandin-H2 D-isomerase / glutathione transferase: 117102839, 117110032; glutathione S-transferase kappa 1: 117110349; glutathione S-transferase P: 117113073, 117113171.
- 1-Nitronaphthalene-7,8-oxide => 1-Nitro-7-glutathionyl-8-hydroxy-7,8-dihydronaphthalene. 1-Nitronaphthalene-7,8-oxide + Glutathione <=> 1-Nitro-7-glutathionyl-8-hydroxy-7,8-dihydronaphthalene (R07024, EC 2.5.1.18). Catalysed by glutathione S-transferase: 117113612, 117116244, 117116384, 117116386, 117116390, 117120130, 117121041, 117102465, 117123071, 117125071, 117108891, 117108896, 117108897, 117108968, 117109575; prostaglandin-H2 D-isomerase / glutathione transferase: 117102839, 117110032; glutathione S-transferase kappa 1: 117110349; glutathione S-transferase P: 117113073, 117113171.
- 1-Nitronaphthalene-5,6-oxide => 1-Nitro-5-hydroxy-6-glutathionyl-5,6-dihydronaphthalene. 1-Nitronaphthalene-5,6-oxide + Glutathione <=> 1-Nitro-5-hydroxy-6-glutathionyl-5,6-dihydronaphthalene (R07025, EC 2.5.1.18). Catalysed by glutathione S-transferase: 117113612, 117116244, 117116384, 117116386, 117116390, 117120130, 117121041, 117102465, 117123071, 117125071, 117108891, 117108896, 117108897, 117108968, 117109575; prostaglandin-H2 D-isomerase / glutathione transferase: 117102839, 117110032; glutathione S-transferase kappa 1: 117110349; glutathione S-transferase P: 117113073, 117113171.
- 1-Nitronaphthalene-5,6-oxide => 1-Nitro-5-glutathionyl-6-hydroxy-5,6-dihydronaphthalene. 1-Nitronaphthalene-5,6-oxide + Glutathione <=> 1-Nitro-5-glutathionyl-6-hydroxy-5,6-dihydronaphthalene (R07026, EC 2.5.1.18). Catalysed by glutathione S-transferase: 117113612, 117116244, 117116384, 117116386, 117116390, 117120130, 117121041, 117102465, 117123071, 117125071, 117108891, 117108896, 117108897, 117108968, 117109575; prostaglandin-H2 D-isomerase / glutathione transferase: 117102839, 117110032; glutathione S-transferase kappa 1: 117110349; glutathione S-transferase P: 117113073, 117113171.
- 1-Nitronaphthalene-5,6-oxide => 1-Nitro-5,6-dihydroxy-dihydronaphthalene. 1-Nitronaphthalene-5,6-oxide + H2O <=> 1-Nitro-5,6-dihydroxy-dihydronaphthalene (R07027, EC 3.3.2.9). Catalysed by microsomal epoxide hydrolase: 117114357, 117116249, 117103745.
- Bromobenzene-3,4-oxide => 3,4-Dihydro-3-hydroxy-4-S-glutathionyl bromobenzene. Bromobenzene-3,4-oxide + Glutathione <=> 3,4-Dihydro-3-hydroxy-4-S-glutathionyl bromobenzene (R07069, EC 2.5.1.18). Catalysed by glutathione S-transferase: 117113612, 117116244, 117116384, 117116386, 117116390, 117120130, 117121041, 117102465, 117123071, 117125071, 117108891, 117108896, 117108897, 117108968, 117109575; prostaglandin-H2 D-isomerase / glutathione transferase: 117102839, 117110032; glutathione S-transferase kappa 1: 117110349; glutathione S-transferase P: 117113073, 117113171.
- Bromobenzene-3,4-oxide => Bromobenzene-3,4-dihydrodiol. Bromobenzene-3,4-oxide + H2O <=> Bromobenzene-3,4-dihydrodiol (R07071, EC 3.3.2.9). Catalysed by microsomal epoxide hydrolase: 117114357, 117116249, 117103745.
- Bromobenzene-2,3-oxide => 2,3-Dihydro-2-S-glutathionyl-3-hydroxy bromobenzene. Bromobenzene-2,3-oxide + Glutathione <=> 2,3-Dihydro-2-S-glutathionyl-3-hydroxy bromobenzene (R07070, EC 2.5.1.18). Catalysed by glutathione S-transferase: 117113612, 117116244, 117116384, 117116386, 117116390, 117120130, 117121041, 117102465, 117123071, 117125071, 117108891, 117108896, 117108897, 117108968, 117109575; prostaglandin-H2 D-isomerase / glutathione transferase: 117102839, 117110032; glutathione S-transferase kappa 1: 117110349; glutathione S-transferase P: 117113073, 117113171.
- Bromobenzene-2,3-oxide => Bromobenzene-2,3-dihydrodiol. Bromobenzene-2,3-oxide + H2O <=> Bromobenzene-2,3-dihydrodiol (R07072, EC 3.3.2.9). Catalysed by microsomal epoxide hydrolase: 117114357, 117116249, 117103745.
- Benzo[a]pyrene-7,8-oxide => Benzo[a]pyrene-7,8-dihydrodiol. Benzo[a]pyrene-7,8-oxide + H2O <=> Benzo[a]pyrene-7,8-dihydrodiol (R07082, EC 3.3.2.9). Catalysed by microsomal epoxide hydrolase: 117114357, 117116249, 117103745.
- Benzo[a]pyrene-7,8-dihydrodiol => 7,8-Dihydro-7-hydroxy-8-S-glutathionyl-benzo[a]pyrene. Benzo[a]pyrene-7,8-dihydrodiol + Glutathione <=> 7,8-Dihydro-7-hydroxy-8-S-glutathionyl-benzo[a]pyrene + H2O (R07084, EC 2.5.1.18). Catalysed by glutathione S-transferase: 117113612, 117116244, 117116384, 117116386, 117116390, 117120130, 117121041, 117102465, 117123071, 117125071, 117108891, 117108896, 117108897, 117108968, 117109575; prostaglandin-H2 D-isomerase / glutathione transferase: 117102839, 117110032; glutathione S-transferase kappa 1: 117110349; glutathione S-transferase P: 117113073, 117113171.
- Benzo[a]pyrene-4,5-oxide => 4,5-Dihydro-4-hydroxy-5-S-glutathionyl-benzo[a]pyrene. Benzo[a]pyrene-4,5-oxide + Glutathione <=> 4,5-Dihydro-4-hydroxy-5-S-glutathionyl-benzo[a]pyrene (R07083, EC 2.5.1.18). Catalysed by glutathione S-transferase: 117113612, 117116244, 117116384, 117116386, 117116390, 117120130, 117121041, 117102465, 117123071, 117125071, 117108891, 117108896, 117108897, 117108968, 117109575; prostaglandin-H2 D-isomerase / glutathione transferase: 117102839, 117110032; glutathione S-transferase kappa 1: 117110349; glutathione S-transferase P: 117113073, 117113171.
- 2,2-Dichloroacetaldehyde => S-(2,2-Dichloro-1-hydroxy)ethyl glutathione. 2,2-Dichloroacetaldehyde + Glutathione <=> S-(2,2-Dichloro-1-hydroxy)ethyl glutathione (R07091, EC 2.5.1.18). Catalysed by glutathione S-transferase: 117113612, 117116244, 117116384, 117116386, 117116390, 117120130, 117121041, 117102465, 117123071, 117125071, 117108891, 117108896, 117108897, 117108968, 117109575; prostaglandin-H2 D-isomerase / glutathione transferase: 117102839, 117110032; glutathione S-transferase kappa 1: 117110349; glutathione S-transferase P: 117113073, 117113171.
- 1,1-Dichloroethylene epoxide => 2-(S-Glutathionyl)acetyl chloride. 1,1-Dichloroethylene epoxide + Glutathione <=> 2-(S-Glutathionyl)acetyl chloride + Hydrochloric acid (R07092, EC 2.5.1.18). Catalysed by glutathione S-transferase: 117113612, 117116244, 117116384, 117116386, 117116390, 117120130, 117121041, 117102465, 117123071, 117125071, 117108891, 117108896, 117108897, 117108968, 117109575; prostaglandin-H2 D-isomerase / glutathione transferase: 117102839, 117110032; glutathione S-transferase kappa 1: 117110349; glutathione S-transferase P: 117113073, 117113171.
- 2-(S-Glutathionyl)acetyl chloride => 2-(S-Glutathionyl)acetyl glutathione. 2-(S-Glutathionyl)acetyl chloride + Glutathione <=> 2-(S-Glutathionyl)acetyl glutathione + Hydrochloric acid (R07094, EC 2.5.1.18). Catalysed by glutathione S-transferase: 117113612, 117116244, 117116384, 117116386, 117116390, 117120130, 117121041, 117102465, 117123071, 117125071, 117108891, 117108896, 117108897, 117108968, 117109575; prostaglandin-H2 D-isomerase / glutathione transferase: 117102839, 117110032; glutathione S-transferase kappa 1: 117110349; glutathione S-transferase P: 117113073, 117113171.
- Chloroacetyl chloride => S-(2-Chloroacetyl)glutathione. Chloroacetyl chloride + Glutathione <=> S-(2-Chloroacetyl)glutathione + Hydrochloric acid (R07093, EC 2.5.1.18). Catalysed by glutathione S-transferase: 117113612, 117116244, 117116384, 117116386, 117116390, 117120130, 117121041, 117102465, 117123071, 117125071, 117108891, 117108896, 117108897, 117108968, 117109575; prostaglandin-H2 D-isomerase / glutathione transferase: 117102839, 117110032; glutathione S-transferase kappa 1: 117110349; glutathione S-transferase P: 117113073, 117113171.
- Chloral hydrate => Trichloroethanol. Chloral hydrate + NADH + H+ <=> Trichloroethanol + NAD+ + H2O (R07105, EC 1.1.1.1). Catalysed by S-(hydroxymethyl)glutathione dehydrogenase / alcohol dehydrogenase: 117109933.
- Trichloroethene => S-(1,2-Dichlorovinyl)glutathione. Trichloroethene + Glutathione <=> S-(1,2-Dichlorovinyl)glutathione + Hydrochloric acid (R07100, EC 2.5.1.18). Catalysed by glutathione S-transferase: 117113612, 117116244, 117116384, 117116386, 117116390, 117120130, 117121041, 117102465, 117123071, 117125071, 117108891, 117108896, 117108897, 117108968, 117109575; prostaglandin-H2 D-isomerase / glutathione transferase: 117102839, 117110032; glutathione S-transferase kappa 1: 117110349; glutathione S-transferase P: 117113073, 117113171.
- 2-Bromoacetaldehyde => S-(Formylmethyl)glutathione. 2-Bromoacetaldehyde + Glutathione <=> S-(Formylmethyl)glutathione + Hydrobromic acid (R07116, EC 2.5.1.18). Catalysed by glutathione S-transferase: 117113612, 117116244, 117116384, 117116386, 117116390, 117120130, 117121041, 117102465, 117123071, 117125071, 117108891, 117108896, 117108897, 117108968, 117109575; prostaglandin-H2 D-isomerase / glutathione transferase: 117102839, 117110032; glutathione S-transferase kappa 1: 117110349; glutathione S-transferase P: 117113073, 117113171.
- 1,2-Dibromoethane => Glutathione episulfonium ion. 1,2-Dibromoethane + Glutathione + H+ <=> Glutathione episulfonium ion + 2 Hydrobromic acid (R07113, EC 2.5.1.18). Catalysed by glutathione S-transferase: 117113612, 117116244, 117116384, 117116386, 117116390, 117120130, 117121041, 117102465, 117123071, 117125071, 117108891, 117108896, 117108897, 117108968, 117109575; prostaglandin-H2 D-isomerase / glutathione transferase: 117102839, 117110032; glutathione S-transferase kappa 1: 117110349; glutathione S-transferase P: 117113073, 117113171.
- Aflatoxin B1-exo-8,9-epoxide => Aflatoxin B1exo-8,9-epoxide-GSH. Aflatoxin B1-exo-8,9-epoxide + Glutathione <=> Aflatoxin B1exo-8,9-epoxide-GSH (R09409, EC 2.5.1.18). Catalysed by glutathione S-transferase: 117113612, 117116244, 117116384, 117116386, 117116390, 117120130, 117121041, 117102465, 117123071, 117125071, 117108891, 117108896, 117108897, 117108968, 117109575; prostaglandin-H2 D-isomerase / glutathione transferase: 117102839, 117110032; glutathione S-transferase kappa 1: 117110349; glutathione S-transferase P: 117113073, 117113171.
- Aflatoxin B1-exo-8,9-epoxide => Aflatoxin B1 diol. Aflatoxin B1-exo-8,9-epoxide + H2O <=> Aflatoxin B1 diol (R09410, EC 3.3.2.9). Catalysed by microsomal epoxide hydrolase: 117114357, 117116249, 117103745.
- 1a,11b-Dihydro-4,9-dimethylbenz[a]anthra[3,4-b]oxirene => trans-3,4-Dihydro-3,4-dihydroxy-7,12-dimethylbenz[a]anthracene. 1a,11b-Dihydro-4,9-dimethylbenz[a]anthra[3,4-b]oxirene + H2O <=> trans-3,4-Dihydro-3,4-dihydroxy-7,12-dimethylbenz[a]anthracene (R09417, EC 3.3.2.9). Catalysed by microsomal epoxide hydrolase: 117114357, 117116249, 117103745.
- 4-(N-Nitrosomethylamino)-1-(3-pyridyl)-1-butanone => 4-(Methylnitrosamino)-1-(3-pyridyl)-1-butanol. 4-(N-Nitrosomethylamino)-1-(3-pyridyl)-1-butanone + NADPH + H+ <=> 4-(Methylnitrosamino)-1-(3-pyridyl)-1-butanol + NADP+ (R09420, EC 1.1.1.146, 1.1.1.184). Catalysed by carbonyl reductase 3: 117109815; corticosteroid 11-beta-dehydrogenase isozyme 1: 117113177, 117113192, 117113207.
- 7,12-Dimethylbenz[a]anthracene 5,6-oxide => trans-5,6-Dihydro-5,6-dihydroxy-7,12-dimethylbenz[a]anthracene. 7,12-Dimethylbenz[a]anthracene 5,6-oxide + H2O <=> trans-5,6-Dihydro-5,6-dihydroxy-7,12-dimethylbenz[a]anthracene (R09443, EC 3.3.2.9). Catalysed by microsomal epoxide hydrolase: 117114357, 117116249, 117103745.
